EMBL GEMs Actinobaculum suis DSM 20639, a genome-scale metabolic model of Actinobaculum suis DSM 20639: subsystems with one or two reactions
The model file names no subsystems; reactions are grouped by the subsystem or pathway that their identifiers have in BiGG, VMH, KEGG or MetaCyc, so a group may be only a fragment of its pathway.

PHAs Metabolism
- (R)-3-Hydroxydodecanoyl-[acyl-carrier protein] + Coenzyme A <-> Acyl carrier protein + (R)-3-Hydroxydodecanoyl-CoA in the cytosol. 3 Hydroxyacyl ACPCoA Transacylase, no gene assigned.
- 3-Oxododecanoyl-CoA + H+ + Nicotinamide adenine dinucleotide phosphate - reduced <-> Nicotinamide adenine dinucleotide phosphate + (R)-3-Hydroxydodecanoyl-CoA in the cytosol. R  Hydroxyacyl CoANADP oxidoreductase, no gene assigned.

Benzoate degradation
- Coenzyme A + 3-Oxoadipyl-CoA -> Acetyl-CoA + Succinyl-CoA in the cytosol. 3-oxoadipyl-CoA thiolase (EC 2.3.1.174), encoded by WP_074660801.1.

Tyrosine metabolism
- 5-Carboxymethyl-2-hydroxymuconate -> 5-Carboxy-2-oxohept-3-enedioate in the cytosol. 5 carboxymethyl 2 hydroxymuconate delta isomerase (EC 5.3.3.10), no gene assigned.
- 2-Hydroxyhepta-2-4-dienedioate <-> 2-Oxohept-3-ene-1,7-dioate in the cytosol. 2-hydroxyhepta-2,4-diene-1,7-dioate isomerase, encoded by WP_049619329.1.

Pentose and glucuronate interconversions
- 2 H2O + Alpha-L-Arabinan (3 subunits) -> 3 L-Arabinose in the extracellular space. Alpha-N-arabinofuranosidase, encoded by WP_049620419.1.

Aminosugars metabolism
- N-Acetyl-D-glucosamine 6-phosphate <-> N-Acetyl-D-glucosamine 1-phosphate in the cytosol. Phosphoacetylglucosamine mutase (EC 5.4.2.3), encoded by WP_049618667.1.

Fatty Acid Degradation
- Crotonoyl-CoA + H+ + Nicotinamide adenine dinucleotide - reduced -> Butanoyl-CoA + Nicotinamide adenine dinucleotide in the cytosol. Acyl-CoA dehydrogenase (butanoyl-CoA) (EC 1.3.99.2), encoded by WP_074661503.1.
- ATP + Coenzyme A + Tetradecanoate (n-C14:0) -> AMP + Diphosphate + Tetradecanoyl-CoA (n-C14:0CoA) in the cytosol. Fatty acid  CoA ligase  tetradecanoate, encoded by WP_083330156.1.

Nucleotides and nucleic acids
- ATP + Deoxycytidine -> ADP + DCMP + H+ in the cytosol. Deoxycytidine kinase (EC 2.7.1.145, 2.7.1.213, 2.7.1.74), encoded by WP_074662744.1.

Nucleotides
- DAMP + DATP <-> 2 DADP in the cytosol. Adenylate kinase (d form), encoded by WP_074661371.1.

IMP Biosynthesis
- 5-amino-1-(5-phospho-D-ribosyl)imidazole + CO2 <-> 5-amino-1-(5-phospho-D-ribosyl)imidazole-4-carboxylate + H+ in the cytosol. Phosphoribosylaminoimidazole carboxylase (EC 4.1.1.21), no gene assigned.

Glycerolipid metabolism
- D-Glyceraldehyde + H+ + Nicotinamide adenine dinucleotide phosphate - reduced -> Glycerol + Nicotinamide adenine dinucleotide phosphate in the cytosol. Alcohol dehydrogenase  glycerol  NADP (EC 1.1.1.72), encoded by WP_074662497.1.
- ATP + Dihydroxyacetone -> ADP + Dihydroxyacetone phosphate + H+ in the cytosol. Dihydroxyacetone kinase (EC 2.7.1.29), encoded by WP_074662242.1 or WP_074663284.1.

Ubiquinone Biosynthesis
- 2-Demethylmenaquinone 8 + S-Adenosyl-L-methionine + H+ -> S-Adenosyl-L-homocysteine + Menaquinol 8 in the cytosol. S-adenosylmethione:2-demthylmenaquinone methyltransferase (menaquinone 8), encoded by WP_074663799.1.

Phenylalanine, tyrosine and tryptophan biosynthesis
- Chorismate + Ammonium -> Anthranilate + H+ + H2O + Pyruvate in the cytosol. Anthranilate synthase 2 (EC 4.1.3.27), no gene assigned.

Sulfur metabolism
- Adenosine 5'-phosphosulfate + Reduced thioredoxin -> AMP + 2 H+ + Sulfite + Oxidized thioredoxin in the cytosol. Adenosine 5'-phosphosulfate reductase; (EC 1.8.4.10), no gene assigned.

ATP-driven transport
- ATP [cytosol] + H2O [cytosol] + L-Arginine [extracellular space] -> ADP [cytosol] + L-Arginine [cytosol] + H+ [cytosol] + Phosphate [cytosol]. L-arginine transport via ABC system (EC 3.6.3.21), encoded by WP_049619748.1 and WP_074661052.1 and WP_074661057.1.

Urea cycle/amino group metabolism
- L-Arginine + H2O -> Ornithine + Urea in the cytosol. Arginase (EC 3.5.3.1), no gene assigned.

Aromatic Compound degradation
- ATP + Coenzyme A + 4 H+ + Benzoate -> AMP + Diphosphate + Benzoyl-CoA in the cytosol. Benzoate CoA ligase (EC 6.2.1.25), no gene assigned.
- Coenzyme A + 4 H+ + O-Succinylbenzoyl-CoA <-> Succinyl-CoA + Benzoyl-CoA in the cytosol. Benzoylsuccinyl-CoA thiolase, no gene assigned.

Starch and sucrose metabolism
- H2O + Cellobiose -> 2 D-Glucose in the cytosol. Beta-glucosidase (EC 3.2.1.74), encoded by WP_074661228.1 or WP_083330194.1.
- H2O + Maltose -> 2 D-Glucose in the cytosol. Alpha glucosidase (EC 3.2.1.20), encoded by WP_074661024.1.

Butanoate metabolism
- Nicotinamide adenine dinucleotide + R R 2 3 Butanediol <-> H+ + Nicotinamide adenine dinucleotide - reduced + R Acetoin in the cytosol. R R  butanediol dehydrogenase (EC 1.1.1.4), encoded by WP_074662551.1.
- CO2 + H2O <-> H+ + Bicarbonate in the cytosol. HCO3 equilibration reaction (EC 4.2.1.1), spontaneous (no gene).

Nitrogen metabolism
- ATP + CO2 + Ammonium <-> ADP + Carbamoyl phosphate + 2 H+ in the cytosol. Carbamate kinase (EC 2.7.2.2), encoded by WP_074663582.1.
- CO2 + 5,10-Methylenetetrahydrofolate + Nicotinamide adenine dinucleotide - reduced + Ammonium -> Glycine + Nicotinamide adenine dinucleotide + 5,6,7,8-Tetrahydrofolate in the cytosol. GLYCL 2 (EC 2.1.2.10), encoded by WP_074663485.1.

Cellulose Metabolism
- 2 H2O + Cellulose (n=6 repeating units) -> 3 Cellobiose in the cytosol. Celluase, no gene assigned.

Redox Metabolism
- 2 H+ [cytosol] + Menaquinol 8 [cytosol] + 0.5 O2 [cytosol] -> H2O [cytosol] + Menaquinone 8 [cytosol] + 2 H+ [extracellular space]. CYTBD2, encoded by WP_049619365.1 and WP_049619424.1 and WP_074663394.1 and WP_083330164.1.

Pyrimidine metabolism
- CTP + H+ + H2O -> Ammonium + UTP in the cytosol. DCTP deaminase (EC 3.5.4.13), encoded by WP_049620042.1.

Phenylacetyl-CoA pathway
- Coenzyme A + 2 H2O + 1,2-Dihydroxy-1,2-dihydrophenylacetyl-CoA -> (3S)-3-Hydroxyadipyl-CoA + Acetyl-CoA + H+ + H2 in the cytosol. 1,2-Dihydroxy-1,2-dihydrophenylacetyl-CoA Hydratase/Isomerase/Ketothiolase complex, no gene assigned.

Respiratory chain
- Flavin adenine dinucleotide reduced + Menaquinone 6 -> Flavin adenine dinucleotide oxidized + Menaquinol 6 in the cytosol. FADOX, no gene assigned.

Fatty Acid Metabolism
- ATP + 9 Coenzyme A + 7 Flavin adenine dinucleotide oxidized + 8 H2O + 8 Nicotinamide adenine dinucleotide + Octadecenoate (n-C18:1) -> 9 Acetyl-CoA + AMP + 7 Flavin adenine dinucleotide reduced + 8 H+ + 8 Nicotinamide adenine dinucleotide - reduced + Diphosphate in the cytosol. FAO10, no gene assigned.
- 3 H+ + Malonyl-CoA + 2 Nicotinamide adenine dinucleotide phosphate - reduced + Octadecanoate (n-C18:0) -> CO2 + Coenzyme A + H2O + 2 Nicotinamide adenine dinucleotide phosphate + Arachidic acid in the cytosol. FAS200, no gene assigned.

Fatty acid synthesis
- 3 H+ + Malonyl-[acyl-carrier protein] + 2 Nicotinamide adenine dinucleotide phosphate - reduced + Octadecanoyl-ACP (n-C18:0ACP) -> Acyl carrier protein + CO2 + H2O + 2 Nicotinamide adenine dinucleotide phosphate + Eicosanoyl-ACP (n-C20:0) in the cytosol. Fatty acid biosynthesis (n-C20:0), no gene assigned.

Methane metabolism
- Formate + Nicotinamide adenine dinucleotide -> CO2 + Nicotinamide adenine dinucleotide - reduced in the cytosol. Formate dehydrogenase (EC 1.2.1.2), encoded by WP_049619707.1.

Phosphate and sulfur
- O2 + Ethanesulfonate + Flavin mononucleotide reduced -> Acetaldehyde + FMN + H+ + H2O + Sulfite in the cytosol. FMN dependent monooxygenase  ethanesulfonate, no gene assigned.

Membrane bioenergetics
- FMN + H+ + Nicotinamide adenine dinucleotide phosphate - reduced -> Nicotinamide adenine dinucleotide phosphate + Flavin mononucleotide reduced in the cytosol. FMN reductase  NADPH dependent, encoded by WP_083078540.1.

Glycine, serine and threonine metabolism
- Glycine + H+ + Lipoylprotein -> CO2 + S Aminomethyldihydrolipoylprotein in the cytosol. Glycine-cleavage complex (EC 1.4.4.2), no gene assigned.

One carbon pool by folate
- 5,6,7,8-Tetrahydrofolate + S Aminomethyldihydrolipoylprotein -> 5,10-Methylenetetrahydrofolate + Ammonium + Dihydrolipolprotein in the cytosol. Glycine cleavage complex (EC 2.1.2.10), encoded by WP_074663485.1 or (WP_049619394.1 and WP_074663485.1).

Glucan Metabolism
- 3 H2O + Beta-1,3/1,4-glucan (Barley, n=4, Glc beta1->3,4 Glc) -> 4 D-Glucose in the cytosol. Glucan hydrolysis by beta-1,4- and beta-1,3 glucosidase, encoded by WP_074661228.1 or WP_083330194.1.
- 5 H2O + Beta-1,3/1,4-glucan (Barley, n=6, Glc beta1->3,4 Glc) -> 6 D-Glucose in the cytosol. Glucan hydrolysis by beta-1,4- and beta-1,3 glucosidase, encoded by WP_074661228.1 or WP_083330194.1.

Glutamate metabolism
- L-Glutamate + H2O + Nicotinamide adenine dinucleotide -> 2-Oxoglutarate + H+ + Nicotinamide adenine dinucleotide - reduced + Ammonium in the cytosol. Glutamate dehydrogenase  NAD (EC 1.4.1.4), encoded by WP_074661168.1.
- L-Glutamate + H2O + Nicotinamide adenine dinucleotide phosphate <-> 2-Oxoglutarate + H+ + Nicotinamide adenine dinucleotide phosphate - reduced + Ammonium in the cytosol. Glutamate dehydrogenase (NADP) (EC 1.4.1.4), encoded by WP_074661168.1.

Glyoxylate Metabolism
- 2 Glyoxylate + H+ -> 2-Hydroxy-3-oxopropanoate + CO2 in the cytosol. Glyoxalate carboligase (EC 4.1.1.47), no gene assigned.
- ATP + (R)-Glycerate -> 3-Phospho-D-glycerate + ADP + H+ in the cytosol. Glycerate kinase (EC 2.7.1.31), encoded by WP_074661060.1.

Glycogen Metabolism
- 1124 H2O + Glycogen (n=1500 repeat units) (glc alpha 1,4/6 glc) -> 750 D-Glucose + 375 Maltose in the extracellular space. Glycogen hydrolysis by samylases, encoded by WP_074663092.1.

Glyoxylate and dicarboxylate metabolism
- Glycolate + O2 -> Glyoxylate + Hydrogen peroxide in the cytosol. Glycolate oxidase (EC 1.1.3.15), no gene assigned.

Glycine, serine, alanine, and threonine metabolism
- L-Homoserine + Nicotinamide adenine dinucleotide <-> L-Aspartate 4-semialdehyde + H+ + Nicotinamide adenine dinucleotide - reduced in the cytosol. HSDx (EC 1.1.1.3), encoded by WP_049619999.1.

Citrate cycle (TCA cycle)
- Isocitrate + Nicotinamide adenine dinucleotide <-> 2-Oxoglutarate + CO2 + Nicotinamide adenine dinucleotide - reduced in the cytosol. Isocitrate dehydrogenase (NAD) (EC 1.1.1.41), encoded by WP_049619860.1.

Central Metabolism
- Myo-Inositol + Nicotinamide adenine dinucleotide -> H+ + Nicotinamide adenine dinucleotide - reduced + 2-Inosose in the cytosol. Inositol 2-dehydrogenase (EC 1.1.1.18), encoded by WP_083330017.1.
- ATP + Phosphate + Pyruvate -> AMP + H+ + Phosphoenolpyruvate + Diphosphate in the cytosol. Pyruvate,phosphate dikinase. (EC 2.7.9.1), encoded by WP_074663348.1.

Channel-type facilitator
- Potassium [cytosol] + H+ [extracellular space] -> H+ [cytosol] + Potassium [extracellular space]. Potassium transport out via proton antiport, encoded by WP_049620038.1 or WP_074662474.1 or WP_083330090.1.

Laminarine Metabolism
- H2O + Laminaribiose -> 2 D-Glucose in the cytosol. Laminaribiase, encoded by WP_074661228.1 or WP_083330194.1.

Inositol phosphate metabolism
- D-Glucose 6-phosphate -> 1D-myo-Inositol 1-phosphate in the cytosol. Myo Inositol 1 phosphate synthase (EC 5.5.1.4), no gene assigned.

Sugar Metabolism
- Maltoheptaose -> Maltooligosyltrehalose in the cytosol. MOTS, encoded by WP_074661852.1.
- H2O + Maltooligosyltrehalose -> Maltopentaose + Trehalose in the cytosol. MOTH, encoded by WP_083330052.1.

Energy Metabolism
- Flavin adenine dinucleotide reduced + 2 Nicotinamide adenine dinucleotide + Ferredoxin (reduced form 4:2) <-> Flavin adenine dinucleotide oxidized + 2 Nicotinamide adenine dinucleotide - reduced + Ferredoxin (oxidized form 4:2) in the cytosol. NAD:FAD oxidoreductase, no gene assigned.

NAD Metabolism
- ATP + Deamino-NAD+ + L-Glutamine + H2O -> AMP + L-Glutamate + H+ + Nicotinamide adenine dinucleotide + Diphosphate in the cytosol. Nicotinate-mononucleotide adenylyltransferase (EC 6.3.5.1), encoded by WP_074661313.1.
- H2O + NMN -> Phosphate + N Ribosylnicotinamide C11H15N2O5 in the cytosol. Nicotinamide ribonucleotide phosphohydrolase (EC 3.1.3.5), no gene assigned.

Nicotinate and nicotinamide metabolism
- H+ + Nicotinate + 5-Phospho-alpha-D-ribose 1-diphosphate -> Nicotinate D-ribonucleotide + Diphosphate in the cytosol. NAPRTase (EC 2.4.2.11), encoded by WP_074663013.1.

Biomass and maintenance functions
- ATP + H2O -> ADP + H+ + Phosphate in the cytosol. Nucleoside-triphosphatase (ATP) (EC 3.6.4.9), encoded by WP_074662059.1 or WP_074662378.1 or WP_074662511.1.
- ATP + H2O -> ADP + H+ + Phosphate in the cytosol. ATP maintenance requirement (EC 3.6.1.15, 3.6.1.3, 3.6.1.5), spontaneous (no gene).

Nitrite metabolism
- Nitrate + Reduced thioredoxin -> H2O + Nitrite + Oxidized thioredoxin in the cytosol. NTRARz, encoded by WP_049618732.1.

Phenylalanine metabolism
- H2 + O2 + Phenylacetyl-CoA -> 1,2-Dihydroxy-1,2-dihydrophenylacetyl-CoA in the cytosol. Phenylacetyl-CoA oxygenase/reductase, no gene assigned.

Propanoate metabolism
- ATP + Bicarbonate + Propanoyl-CoA -> ADP + H+ + (S)-Methylmalonyl-CoA + Phosphate in the cytosol. Propionyl-CoA carboxylase (EC 6.4.1.3), encoded by WP_082159989.1.

Respiration
- ATP + Diphosphate -> ADP + Inorganic triphosphate in the cytosol. Polyphosphate kinase, encoded by WP_083330001.1.

Vitamins and Cofactor Biosynthesis
- D-4'-Phosphopantothenate + CTP + L-Cysteine -> N-((R)-4-Phosphopantothenoyl)-L-cysteine + CDP + H+ + Phosphate in the cytosol. Phosphopantothenate-cysteine ligase (EC 6.3.2.5), encoded by WP_074662183.1.

CoA Biosynthesis
- D-4'-Phosphopantothenate + ATP + L-Cysteine -> N-((R)-4-Phosphopantothenoyl)-L-cysteine + AMP + H+ + Diphosphate in the cytosol. 4'-Phosphopantothenate:L-cysteine ligase (EC 6.3.2.5), encoded by WP_074662183.1.

Fructose and mannose metabolism
- H+ [extracellular space] + L-Rhamnose [extracellular space] -> H+ [cytosol] + L-Rhamnose [cytosol]. L-rhamnose transport via proton symport, encoded by WP_074663263.1.

SUCC transport
- ATP [cytosol] + H2O [cytosol] + Succinate [extracellular space] -> ADP [cytosol] + H+ [cytosol] + Phosphate [cytosol] + Succinate [cytosol]. Succinate transport via ABC system, encoded by WP_065414780.1.

Lipopolysaccharide biosynthesis
- DTDP-L-rhamnose + Nicotinamide adenine dinucleotide phosphate <-> DTDP-4-dehydro-6-deoxy-L-mannose + H+ + Nicotinamide adenine dinucleotide phosphate - reduced in the cytosol. DTDP-4-dehydrorhamnose reductase (EC 1.1.1.133), encoded by WP_074663133.1.

Cofactor and Prosthetic Group Metabolism
- Hydrogen peroxide + Reduced thioredoxin -> 2 H2O + Oxidized thioredoxin in the cytosol. Hydrogen peroxide reductase (thioredoxin) (EC 1.11.1.16), encoded by WP_074662892.1 and WP_074663374.1.

Tryptophan metabolism
- 2-Oxoglutarate + L-Tryptophan <-> L-Glutamate + Indolepyruvate in the cytosol. Tryptophan transaminase (EC 2.6.1.27), encoded by WP_074660957.1.

UREA CYCLE
- 2 H+ + H2O + Urea -> CO2 + 2 Ammonium in the cytosol. Urease (EC 3.5.1.5), encoded by (WP_049619381.1 and WP_049619382.1 and WP_049619383.1) or (WP_049619381.1 and WP_049619382.1 and WP_049619383.1 and WP_049619384.1 and WP_049619385.1 and WP_049619386.1 and WP_074663464.1).

Xylan Metabolism
- 2 H2O + Xylotriose <-> 3 D-Xylose in the cytosol. Exo-xylosidase, encoded by WP_074661228.1 or WP_083330194.1.
- H2O + Xylobiose <-> 2 D-Xylose in the cytosol. Exo-xylosidase, encoded by WP_074661228.1 or WP_083330194.1.